EMBL GEMs Alcanivorax pacificus W11 5: Murein Biosynthesis
Organism: Alcanivorax pacificus W11 5
12 reactions and 9 genes.
The model file names no subsystems; reactions are grouped by the subsystem or pathway that their identifiers have in BiGG, VMH, KEGG or MetaCyc, so a group may be only a fragment of its pathway.

1. Murein D,D-carboxypeptidase (murein5p3p) (periplasm) (MDDCP5pp), EC 3.4.16.4
   H2O + Two linked disacharide pentapeptide and tripeptide murein units (uncrosslinked, middle of chain) → D-Alanine + Two linked disacharide tetrapeptide and tripeptide murein units (uncrosslinked, middle of chain)  (periplasm)
   Genes: WP_008734137.1 or WP_008738180.1

2. Murein L,D-carboxypeptidase (murein4p3p) (periplasm) (MLDCP2Bpp), EC 3.4.17.13
   H2O + Two linked disacharide tetrapeptide and tripeptide murein units (uncrosslinked, middle of chain) → D-Alanine + Two linked disacharide tripeptide murein units (uncrosslinked, middle of chain)  (periplasm)

3. Murein polymerizing transglycosylase (MPTG)
   2 Undecaprenyl-diphospho-N-acetylmuramoyl-(N-acetylglucosamine)-L-ala-D-glu-meso-2,6-diaminopimeloyl-D-ala-D-ala [cytosol] → 2 H+ [cytosol] + 2 Undecaprenyl diphosphate [cytosol] + Two linked disacharide pentapeptide murein units (uncrosslinked, middle of chain) [periplasm]
   Genes: WP_008738362.1 or WP_041025919.1 or WP_052269180.1 or (WP_008738362.1 and WP_008739938.1) or (WP_008739938.1 and WP_041025919.1)

4. Murein crosslinking transpeptidase 1A:(A2pm->D-ala) (periplasm) (MCTP1App)
   Two linked disacharide pentapeptide murein units (uncrosslinked, middle of chain) → D-Alanine + Two disacharide linked murein units, pentapeptide crosslinked tetrapeptide (A2pm->D-ala) (middle of chain)  (periplasm)
   Genes: WP_035205743.1 or WP_041025919.1 or WP_041026009.1 or WP_052269180.1

5. Murein D,D-carboxypeptidase (murein5px4p) (periplasm) (MDDCP1pp), EC 3.4.16.4
   H2O + Two disacharide linked murein units, pentapeptide crosslinked tetrapeptide (A2pm->D-ala) (middle of chain) → D-Alanine + Two disacharide linked murein units, tetrapeptide corsslinked tetrapeptide (A2pm->D-ala) (middle of chain)  (periplasm)
   Genes: WP_008734137.1 or WP_008738180.1

6. Murein crosslinking transpeptidase 1B:(A2pm->A2pm) (periplasm) (MCTP1Bpp)
   Two linked disacharide pentapeptide murein units (uncrosslinked, middle of chain) → D-Alanyl-D-alanine + Two disacharide linked murein units, pentapeptide corsslinked tripeptide (A2pm->A2pm) (middle of chain)  (periplasm)
   Genes: WP_041025919.1 or WP_052269180.1

7. Murein D,D-carboxypeptidase (murein5p5p) (periplasm) (MDDCP3pp), EC 3.4.16.4
   H2O + Two linked disacharide pentapeptide murein units (uncrosslinked, middle of chain) → D-Alanine + Two linked disacharide pentapeptide and tetrapeptide murein units (uncrosslinked, middle of chain)  (periplasm)
   Genes: WP_008734137.1 or WP_008738180.1

8. Murein D,D-carboxypeptidase (murein5p4p) (periplasm) (MDDCP4pp), EC 3.4.16.4
   H2O + Two linked disacharide pentapeptide and tetrapeptide murein units (uncrosslinked, middle of chain) → D-Alanine + Two linked disacharide tetrapeptide murein units (uncrosslinked, middle of chain)  (periplasm)
   Genes: WP_008734137.1 or WP_008738180.1

9. Murein L,D-carboxypeptidase (murein4p4p) (periplasm) (MLDCP1Bpp), EC 3.4.17.13
   H2O + Two linked disacharide tetrapeptide murein units (uncrosslinked, middle of chain) → D-Alanine + Two linked disacharide tetrapeptide and tripeptide murein units (uncrosslinked, middle of chain)  (periplasm)

10. Murein polymerizing transglycosylase 2 (three linked units) (MPTG2)
   Undecaprenyl-diphospho-N-acetylmuramoyl-(N-acetylglucosamine)-L-ala-D-glu-meso-2,6-diaminopimeloyl-D-ala-D-ala [cytosol] + Two linked disacharide pentapeptide murein units (uncrosslinked, middle of chain) [periplasm] → H+ [cytosol] + Undecaprenyl diphosphate [cytosol] + Three linked disacharide pentapeptide murein units (uncrosslinked, middle of chain) [periplasm]
   Genes: WP_008733063.1 or WP_008738362.1 or WP_041025919.1 or WP_052269180.1 or (WP_008738362.1 and WP_008739938.1) or (WP_008739938.1 and WP_041025919.1)

11. Murein crosslinking transpeptidase 1A:(A2pm->D-ala) (periplasm) (MCTP2App)
   Three linked disacharide pentapeptide murein units (uncrosslinked, middle of chain) → 2 D-Alanine + Three disacharide linked murein units (pentapeptide crosslinked tetrapeptide (A2pm->D-ala) tetrapeptide corsslinked tetrapeptide (A2pm->D-ala)) (middle of chain)  (periplasm)
   Genes: WP_035205743.1 or WP_041025919.1 or WP_041026009.1 or WP_052269180.1

12. Murein D,D-carboxypeptidase (murein5px4px4p) (periplasm) (MDDCP2pp), EC 3.4.16.4
   H2O + Three disacharide linked murein units (pentapeptide crosslinked tetrapeptide (A2pm->D-ala) tetrapeptide corsslinked tetrapeptide (A2pm->D-ala)) (middle of chain) → D-Alanine + Three disacharide linked murein units (tetrapeptide crosslinked tetrapeptide (A2pm->D-ala) & tetrapeptide corsslinked tetrapeptide (A2pm->D-ala)) (middle of chain)  (periplasm)
   Genes: WP_008734137.1 or WP_008738180.1

Genes: WP_035205743.1, WP_041025919.1, WP_041026009.1, WP_052269180.1, WP_008734137.1, WP_008738180.1, WP_008738362.1, WP_008739938.1, WP_008733063.1